Organism: Thiorhodococcus drewsii AZ1. Proteins placed by automatic annotation (unreviewed entries).

Sub-pathway: GMP from XMP (L-Gln route)
Step 1 of 1: GMP synthase (glutamine-hydrolyzing) (EC 6.3.5.2). Genes: guaA (ThidrDRAFT_2261, G2E1U8)
  XMP + L-glutamine + ATP + H2O = GMP + L-glutamate + AMP + diphosphate + 2 H(+) [RHEA:11680]

Pathway: GMP biosynthesis (purine metabolism) in Thiorhodococcus drewsii AZ1.
